starch biosynthesis

Organism: Brassica oleracea var. oleracea
Source: Boleracea_oleraceaCyc enzyme list, placed on PMN pathways by enzyme name (computationally predicted pathway/genome database)

Identifier: PWY-622
Pathway class: Glycogen and Starch Biosynthesis
Part of: superpathway of sucrose and starch metabolism I (non-photosynthetic tissue)
Linked pathways: 3-phospho-D-glycerate -> Calvin-Benson-Bassham cycle; β-D-fructofuranose 6-phosphate -> Calvin-Benson-Bassham cycle; starch -> starch degradation II
Expected taxonomic range: Rhodophyta; Cyanobacteriota; Viridiplantae
Evidence in the reference record: experimental
References: PMID 10929100, 18400487, 23393426, 18815382, 11208806, 21185717, 12239416

Summary (from the reference record of this pathway):
General Background Glycogen and starch, megadalton-sized glucose polymers, are the major reservoir of readily available energy and carbon compounds in most living organisms, ranging from archaea, eubacteria and yeasts, up to higher eukaryotes including plants and animals. Only parasites seem to lack enzymes for the metabolism of these compounds [PMID 12175798]. The linkages between the glucose units in glycogen are comprised of approximately 90% α-1,4 linkages, with the remainder being α-1,6 branch glucosyl linkages. The average chain length is about 12 to 14 glucose units. T he structure of starch in higher plants differs from that of glycogen in animals and bacteria in that amylopectin, a major component of starch, has a highly organized structure designated as tandem-cluster structure, in which the structural unit clusters are tandem-linked to form amylopectin molecules. The tandem-cluster structure of amylopectin is considered to be synthesized by concerted reactions catalyzed by three classes of enzymes, i.e. starch synthase, starch branching enzyme and starch debranching enzyme, each of which is composed of multiple isozymes having different contribution to the cluster structure. In contrast, it is generally accepted that glycogen can be synthesized by a single form of glycogen synthase and glycogen branching enzyme in animals and bacteria. Glycogen and starch synthases are classified in two large and distinct famillies: the mammalian and yeast enzymes utilize UDP-α-D-glucose as the glucosyl group donor (see glycogen biosynthesis), while bacterial and plant enzymes prefer ADP-α-D-glucose (see glycogen biosynthesis I (from ADP-D-Glucose) and starch biosynthesis). It has been reported that cyanobacteria synthesize glycogen while red algae produce floridean-starch with structure that is intermediate between starch and glycogen, and that green algae accumulate amylopectin-like polysaccharides. However, some cyanobacteria have distinct α-polyglucans (which were designated as semi-amylopectin), making them a transition point between glycogen and starch biosynthesis [PMID 15695453]. About This Pathway Starch is an α-glucan. Its counter part in animals is glycogen. There are two types of starch: amylose and amylopectin. Amylose contains up to several thousand α-glucosyl units linked almost exclusively in α(1->4) linkage with very few branches of α(1->6) linkage. Amylose accounts for 30% of starch. Amylopectin, on the other hand is a much more branched molecule and contains up to several million glucosyl residues. Amylopectin accounts for 70% of starch. Starch is synthesized in plastids, including chloroplasts in photosynthetic tissues and amyloplasts in non-photosynthetic tissues such as seeds, roots, and tubers. Starch synthesized in chloroplasts of photosynthetic tissues is degraded to hexoses during the dark period. The derived hexoses are exported to the cytosol and used in sucrose synthesis. But the majority of hexoses derived from starch degradation are converted to triose phosphate which is then transported to the cytosol for sucrose synthesis. Sucrose can be readily transported to non-photosynthetic tissues to support plant growth or for starch synthesis in amyloplasts. The starch biosynthesis pathway depicted here includes both chloroplast and amyloplast pathways. The starting point for chloroplast pathway is fructose-6-phosphate, a product of photosynthetic carbon fixation. The starting point for amyloplast pathway is glucose-1-phosphate, a product of sucrose degradation. Studies from potato, pea, and maize indicate that glucose-6-phosphate, in addition to glucose-1-phosphate, can be imported into the amyloplast and can serve as the starting point for starch biosynthesis [PMID 10929100].

Steps:
1. β-D-fructofuranose 6-phosphate <=> α-D-glucose 6-phosphate (EC 5.3.1.9; PGLUCISOM-RXN)
   enzyme: glucose-6-phosphate isomerase, encoded by Bo9g058480, Bo1g039180, Bo7g109690
2. D-glucopyranose 6-phosphate <=> α-D-glucopyranose 1-phosphate (EC 5.4.2.2; PHOSPHOGLUCMUT-RXN)
   enzyme: phosphoglucomutase, encoded by Bo6g112420, Bo8g072710, Bo5g126080, Bo2g013780, Bo9g103620, Bo5g039310
3. H+ + α-D-glucopyranose 1-phosphate + ATP => ADP-α-D-glucose + diphosphate (EC 2.7.7.27; GLUC1PADENYLTRANS-RXN)
   enzyme: glucose-1-phosphate adenylyltransferase, encoded by Bo9g088500, Bo7g119310, Bo9g153930, Bo5g052250, Bo15117s010, Bo7g030920, Bo5g006840, Bo3g142800, Bo01042s030, Bo2g017800, Bo7g089170
4. ADP-α-D-glucose + a (1→4)-α-D-glucan => ADP + a (1→4)-α-D-glucan (EC 2.4.1.21; GLYCOGENSYN-RXN)
   enzyme: glycogen synthase, encoded by Bo3g097790, Bo8g061310, Bo3g097800, Bo3g097810, Bo5g156370, Bo1g157650, Bo5g009760, Bo5g014950, Bo8g061350, Bo1g157700, Bo7g097020, Bo8g050010
5. a (1→4)-α-D-glucan => a (1,6)-α-D-glucosyl-(1,4)-α-glucan (EC 2.4.1.18; RXN-14371)
   enzyme: 1,4-alpha-glucan branching enzyme, encoded by Bo4g173000, Bo4g186210, Bo4g034640, Bo9g181850, Bo5g027150, Bo8g054280, Bo2g138740, Bo5g108670, Bo24457s010
6. n (1,6)-α-D-glucosyl-(1,4)-α-glucan + n H2O => n maltooligosaccharide + n (1,6)-α-D-glucosyl-(1,4)-α-glucan (EC 3.2.1.68; RXN-14380)
   enzyme: Isoamylase, encoded by Bo4g025760, Bo5g003740, Bo8g001360, Bo3g047020
7. n (1,6)-α-D-glucosyl-(1,4)-α-glucan => n amylopectin (RXN-14374; location: chloroplast stroma)
   no enzyme is linked to this step in the database
8. ADP-α-D-glucose + n (1→4)-α-D-glucan => ADP + n α-amylose (EC 2.4.1.242; RXN-14378)
   no enzyme is linked to this step in the database
   follows step 4
9. n α-amylose => n amylopectin (EC 2.4.1.18; RXN-14372)
   no enzyme is linked to this step in the database
10. n amylopectin + α-amylose => n starch (RXN-14373)
   no enzyme is linked to this step in the database
   follows step 8, 7

Genes (45): Bo9g058480, Bo1g039180, Bo7g109690, Bo6g112420, Bo8g072710, Bo5g126080, Bo2g013780, Bo9g103620, Bo5g039310, Bo9g088500, Bo7g119310, Bo9g153930, Bo5g052250, Bo15117s010, Bo7g030920, Bo5g006840, Bo3g142800, Bo01042s030, Bo2g017800, Bo7g089170, Bo3g097790, Bo8g061310, Bo3g097800, Bo3g097810, Bo5g156370, Bo1g157650, Bo5g009760, Bo5g014950, Bo8g061350, Bo1g157700, Bo7g097020, Bo8g050010, Bo4g173000, Bo4g186210, Bo4g034640, Bo9g181850, Bo5g027150, Bo8g054280, Bo2g138740, Bo5g108670, Bo24457s010, Bo4g025760, Bo5g003740, Bo8g001360, Bo3g047020
